# Lysine biosynthesis - Xanthomonas indica
KEGG pathway xin00300
Organism: Xanthomonas indica (Prokaryotes > Bacteria > other Gammaproteobacteria > Xanthomonas)
Derived from the reference map by orthology, which does not show that the pathway is active here.
Only part of this genome's gene assignments is listed here.
Class: Metabolism > Amino acid metabolism

[Lysine biosynthesis, succinyl-DAP pathway, aspartate => lysine (module M00016, complete in this genome)]
1) L-Aspartate => 4-Phospho-L-aspartate. ATP + L-Aspartate <=> ADP + 4-Phospho-L-aspartate (R00480, EC 2.7.2.4). Catalysed by bifunctional aspartokinase / homoserine dehydrogenase 1: thrA (Q7W82_12310); bifunctional diaminopimelate decarboxylase / aspartate kinase: Q7W82_10395.
2) 4-Phospho-L-aspartate => L-Aspartate 4-semialdehyde. Reaction R02291.
3) L-Aspartate 4-semialdehyde => (2S,4S)-4-Hydroxy-2,3,4,5-tetrahydrodipicolinate. Reaction R10147.
4) (2S,4S)-4-Hydroxy-2,3,4,5-tetrahydrodipicolinate => 2,3,4,5-Tetrahydrodipicolinate. 2,3,4,5-Tetrahydrodipicolinate + NAD+ + H2O <=> (2S,4S)-4-Hydroxy-2,3,4,5-tetrahydrodipicolinate + NADH + H+ (R04198, EC 1.17.1.8). Catalysed by 4-hydroxy-tetrahydrodipicolinate reductase: dapB (Q7W82_12505). Alternatively: 2,3,4,5-Tetrahydrodipicolinate + NADP+ + H2O <=> (2S,4S)-4-Hydroxy-2,3,4,5-tetrahydrodipicolinate + NADPH + H+ (R04199, EC 1.17.1.8). Catalysed by 4-hydroxy-tetrahydrodipicolinate reductase: dapB.
5) 2,3,4,5-Tetrahydrodipicolinate => N-Succinyl-2-L-amino-6-oxoheptanedioate. Succinyl-CoA + 2,3,4,5-Tetrahydrodipicolinate + H2O <=> CoA + N-Succinyl-2-L-amino-6-oxoheptanedioate (R04365, EC 2.3.1.117). Catalysed by 2,3,4,5-tetrahydropyridine-2,6-dicarboxylate N-succinyltransferase: dapD (Q7W82_16240).
6) N-Succinyl-2-L-amino-6-oxoheptanedioate <=> N-Succinyl-LL-2,6-diaminoheptanedioate. N-Succinyl-LL-2,6-diaminoheptanedioate + 2-Oxoglutarate <=> N-Succinyl-2-L-amino-6-oxoheptanedioate + L-Glutamate (R04475, EC 2.6.1.17). Catalysed by acetylornithine/N-succinyldiaminopimelate aminotransferase: Q7W82_18775.
7) N-Succinyl-LL-2,6-diaminoheptanedioate => LL-2,6-Diaminoheptanedioate. N-Succinyl-LL-2,6-diaminoheptanedioate + H2O <=> Succinate + LL-2,6-Diaminoheptanedioate (R02734, EC 3.5.1.18). Catalysed by succinyl-diaminopimelate desuccinylase: dapE (Q7W82_16215).
8) LL-2,6-Diaminoheptanedioate <=> meso-2,6-Diaminoheptanedioate (R02735, EC 5.1.1.7). Catalysed by diaminopimelate epimerase: dapF (Q7W82_19745).
9) meso-2,6-Diaminoheptanedioate => L-Lysine. meso-2,6-Diaminoheptanedioate <=> L-Lysine + CO2 (R00451, EC 4.1.1.20). Catalysed by bifunctional diaminopimelate decarboxylase / aspartate kinase: Q7W82_10395.

[Further reactions]
* 2-Oxoadipate <=> L-2-Aminoadipate. L-2-Aminoadipate + 2-Oxoglutarate <=> 2-Oxoadipate + L-Glutamate (R01939, EC 2.6.1.39). Catalysed by 2-aminoadipate transaminase: Q7W82_12495.
* UDP-N-acetylmuramoyl-L-alanyl-gamma-D-glutamyl-meso-2,6-diaminopimelate => UDP-N-acetylmuramoyl-L-alanyl-D-glutamyl-6-carboxy-L-lysyl-D-alanyl-D-alanine. ATP + UDP-N-acetylmuramoyl-L-alanyl-gamma-D-glutamyl-meso-2,6-diaminopimelate + D-Alanyl-D-alanine <=> ADP + Orthophosphate + UDP-N-acetylmuramoyl-L-alanyl-D-glutamyl-6-carboxy-L-lysyl-D-alanyl-D-alanine (R04617, EC 6.3.2.10). Catalysed by UDP-N-acetylmuramoyl-tripeptide--D-alanyl-D-alanine ligase: murF (Q7W82_06485).
* L-Homoserine <=> L-Aspartate 4-semialdehyde. L-Homoserine + NAD+ <=> L-Aspartate 4-semialdehyde + NADH + H+ (R01773, EC 1.1.1.3). Catalysed by bifunctional aspartokinase / homoserine dehydrogenase 1: thrA.
* L-Homoserine <=> L-Aspartate 4-semialdehyde. L-Homoserine + NADP+ <=> L-Aspartate 4-semialdehyde + NADPH + H+ (R01775, EC 1.1.1.3). Catalysed by bifunctional aspartokinase / homoserine dehydrogenase 1: thrA.

[Modules complete in this genome]
* Lysine biosynthesis, succinyl-DAP pathway, aspartate => lysine (M00016)
